CTP biosynthesis via de novo pathway in Candidatus Photodesmus blepharonis

Class: Pyrimidine metabolism. Proteins placed by automatic annotation (unreviewed entries).

Sub-pathway: UDP from UMP (UMPK route)
Step 1 of 1: UMP kinase (EC 2.7.4.22). Genes: pyrH (CF67_14134, M9NIU1)
  UMP + ATP = UDP + ADP [RHEA:24400]

Sub-pathway: CTP from UDP
Step 2 of 2: CTP synthase (glutamine hydrolyzing) (EC 6.3.4.2). Genes: pyrG (CF67_16010, A0A084CNV0)
  UTP + L-glutamine + ATP + H2O = CTP + L-glutamate + ADP + phosphate + 2 H(+) [RHEA:26426]
  UTP + NH4(+) + ATP = CTP + ADP + phosphate + 2 H(+) [RHEA:16597]
  L-glutamine + H2O = L-glutamate + NH4(+) [RHEA:15889]
